Exchange/demand reaction in Prevotella copri CB7 DSM 18205
Subsystem of AGORA2 Prevotella copri CB7 DSM 18205, a genome-scale metabolic model of Prevotella copri CB7 DSM 18205, version 2.01. It holds 414 reactions and 204 genes.
Reactions are grouped by the subsystem they have in other AGORA2 strains.

1. Demand for ATP, Cytosolic
   ATP + H2O => ADP + H+ + phosphate  (cytoplasm)

2. DNA replication
   => DNA replication  (cytoplasm)
   Genes: (537011.5.peg.1288 and 537011.5.peg.67) or 537011.5.peg.1300 or 537011.5.peg.1496 or (537011.5.peg.1667 and 537011.5.peg.5445) or 537011.5.peg.1779 or 537011.5.peg.1865 or (537011.5.peg.2171 and 537011.5.peg.4821 and 537011.5.peg.5221) or (537011.5.peg.2293 and 537011.5.peg.3895) or 537011.5.peg.2380 or (537011.5.peg.2421 and 537011.5.peg.3566) or (537011.5.peg.2562 and 537011.5.peg.4988 and 537011.5.peg.610) or 537011.5.peg.2997 or 537011.5.peg.3069 or 537011.5.peg.317 or 537011.5.peg.3184 or 537011.5.peg.3295 or 537011.5.peg.3419 or 537011.5.peg.3654 or 537011.5.peg.4046 or 537011.5.peg.4068 or 537011.5.peg.4085 or 537011.5.peg.4611 or (537011.5.peg.4929 and 537011.5.peg.992) or (537011.5.peg.591 and 537011.5.peg.911)

3. Protein biosynthesis
   => Protein biosynthesis  (cytoplasm)
   Genes: (537011.5.peg.1023 and 537011.5.peg.881) or (537011.5.peg.1348 and 537011.5.peg.1349 and 537011.5.peg.1350 and 537011.5.peg.4257 and 537011.5.peg.4498) or (537011.5.peg.1546 and 537011.5.peg.1754 and 537011.5.peg.1755 and 537011.5.peg.1759 and 537011.5.peg.1761 and 537011.5.peg.1768 and 537011.5.peg.1775 and 537011.5.peg.2770 and 537011.5.peg.3470 and 537011.5.peg.4211 and 537011.5.peg.4757 and 537011.5.peg.4766 and 537011.5.peg.4768 and 537011.5.peg.4874 and 537011.5.peg.4876 and 537011.5.peg.4877 and 537011.5.peg.4878 and 537011.5.peg.4879 and 537011.5.peg.4882 and 537011.5.peg.4884 and 537011.5.peg.4885 and 537011.5.peg.4886 and 537011.5.peg.4887 and 537011.5.peg.4888 and 537011.5.peg.4889 and 537011.5.peg.4890 and 537011.5.peg.4891 and 537011.5.peg.4892 and 537011.5.peg.4893 and 537011.5.peg.4894 and 537011.5.peg.4895 and 537011.5.peg.4896 and 537011.5.peg.4897 and 537011.5.peg.4898 and 537011.5.peg.4899 and 537011.5.peg.4900 and 537011.5.peg.4901 and 537011.5.peg.4902 and 537011.5.peg.4904 and 537011.5.peg.4905 and 537011.5.peg.5119 and 537011.5.peg.84) or (537011.5.peg.1603 and 537011.5.peg.184 and 537011.5.peg.2224 and 537011.5.peg.3826) or (537011.5.peg.1611 and 537011.5.peg.1612 and 537011.5.peg.1613 and 537011.5.peg.1698 and 537011.5.peg.183 and 537011.5.peg.185 and 537011.5.peg.194 and 537011.5.peg.2069 and 537011.5.peg.42 and 537011.5.peg.5073 and 537011.5.peg.5084 and 537011.5.peg.5085 and 537011.5.peg.761) or (537011.5.peg.1724 and 537011.5.peg.1726 and 537011.5.peg.1727 and 537011.5.peg.1729 and 537011.5.peg.1732 and 537011.5.peg.1734 and 537011.5.peg.1736 and 537011.5.peg.1737 and 537011.5.peg.1738 and 537011.5.peg.1739 and 537011.5.peg.1740 and 537011.5.peg.1741 and 537011.5.peg.1742 and 537011.5.peg.1743 and 537011.5.peg.1744 and 537011.5.peg.1745 and 537011.5.peg.1746 and 537011.5.peg.1747 and 537011.5.peg.1748 and 537011.5.peg.1749 and 537011.5.peg.1750 and 537011.5.peg.1751 and 537011.5.peg.1752 and 537011.5.peg.4203) or (537011.5.peg.1728 and 537011.5.peg.1733 and 537011.5.peg.1735) or (537011.5.peg.176 and 537011.5.peg.1930 and 537011.5.peg.2047 and 537011.5.peg.4385) or (537011.5.peg.1760 and 537011.5.peg.4883) or (537011.5.peg.1918 and 537011.5.peg.4956 and 537011.5.peg.5051) or (537011.5.peg.2080 and 537011.5.peg.2081 and 537011.5.peg.4848 and 537011.5.peg.696) or (537011.5.peg.2292 and 537011.5.peg.2332 and 537011.5.peg.3894 and 537011.5.peg.4472 and 537011.5.peg.4477 and 537011.5.peg.4775 and 537011.5.peg.4909 and 537011.5.peg.4910 and 537011.5.peg.4911) or (537011.5.peg.2355 and 537011.5.peg.2356 and 537011.5.peg.2359) or (537011.5.peg.2392 and 537011.5.peg.336 and 537011.5.peg.3541 and 537011.5.peg.4269) or 537011.5.peg.2424 or 537011.5.peg.2496 or 537011.5.peg.3113 or 537011.5.peg.3224 or (537011.5.peg.3247 and 537011.5.peg.3248 and 537011.5.peg.3251) or 537011.5.peg.3266 or 537011.5.peg.3298 or 537011.5.peg.3344 or (537011.5.peg.3584 and 537011.5.peg.379) or (537011.5.peg.3689 and 537011.5.peg.3690 and 537011.5.peg.3691) or (537011.5.peg.4201 and 537011.5.peg.4202 and 537011.5.peg.718) or 537011.5.peg.4767 or 537011.5.peg.4918 or 537011.5.peg.4925 or 537011.5.peg.691

4. RNA transcription
   => RNA transcription  (cytoplasm)
   Genes: 537011.5.peg.1144 or 537011.5.peg.1338 or (537011.5.peg.1362 and 537011.5.peg.5214 and 537011.5.peg.744) or 537011.5.peg.1725 or (537011.5.peg.1757 and 537011.5.peg.1758 and 537011.5.peg.4875) or (537011.5.peg.1817 and 537011.5.peg.4907 and 537011.5.peg.4908) or 537011.5.peg.1932 or 537011.5.peg.2498 or 537011.5.peg.2502 or 537011.5.peg.2786 or 537011.5.peg.3115 or 537011.5.peg.3119 or 537011.5.peg.358 or 537011.5.peg.3679 or 537011.5.peg.3756 or 537011.5.peg.4271 or (537011.5.peg.4402 and 537011.5.peg.4560) or 537011.5.peg.5099 or 537011.5.peg.999

Boundary reactions, cytoplasm, leaves the system: 2-(Hydroxymethyl)phenol; 4-Hydroxy-benzyl alcohol; KDO(2)-lipid IV(A) with laurate.

Boundary reactions, cytoplasm, both ways: 4,5-dihydroxy-2,3-pentanedione; Produced biomass.

Boundary reactions, extracellular, both ways: (S)-propane-1,2-diol; 1-hydroxy S-ibuprofen; 1-hydroxy S-ibuprofen-glucuronide; 1-OH-midazolam-glucuronide; 1-OH-midazolam; 2-hydroxy-atorvastatin-acid / ortho-hydroxy-atorvastatin acid; 2-hydroxy-atorvastatin-acyl-glucuronide; 2-hydroxy-atorvastatin-lactone / ortho-hydroxy-atorvastatin lactone; 2-hydroxy-atorvastatin-lactone-glucuronide; 2-hydroxy-S-ibuprofen; 2-hydroxy S-ibuprofen-glucuronide; 2-Hydroxycarbamazepine; 2-Hydroxy Carbamazepine Glucuronide; 2-Hydroxymetronidazole; 2-Hydroxymetronidazole Glucuronide; 3-hydroxy S-ibuprofen; 3-hydroxy S-ibuprofen-glucuronide; 3-methoxy-acetaminophen; 3-Hydroxycarbamazepine; 3-Hydroxy Carbamazepine Glucuronide; 3-Hydroxydesloratadine; 3-Hydroxydesloratadine Glucuronide; 3-Hydroxy N-Desethylamiodarone (3-Hydroxy_MDEA) (M8); 3-Hydroxy N-Desethylamiodarone Glucuronide (3-Hydroxy_MDEA_Glc) (M15); 3-Hydroxymorphinan; 3-Hydroxymorphinan O-Glucuronide; 4-Dehydroxytempol; 4-Dehydroxytempol 1-O-Glucuronide; 4-OH-midazolam-glucuronide; 4-Hydroxydiclofenac; 4-Hydroxydiclofenac Glucuronide; 4-Hydroxybenzyl Ketoprofen; 4-Hydroxybenzyl Ketoprofen Glucuronide; 4-Hydroxy Levamisole (M1); 4-Hydroxy Levamisole Glucuronide; 4-Hydroxymethamphetamine; 4-Hydroxymethamphetamine Glucuronide; 4-Hydroxypropanolol; 4-Hydroxypropranolol Glucuronide; 4-Hydroxytriazolam; 4-Hydroxy Triazolam Glucuronide; 4-Hydroxyvoriconazole; 4-Hydroxyvoriconazole Glucuronide; 4-OH-midazolam; 5-Hydroxy-Sulfapyridine; 5-Hydroxy-Sulfapyridine-O-Glucuronide; 5-hydroxy-fluvastatin; 5-hydroxy-fluvastatin-glucuronide; 6-beta-OH-gliclazide; 6-beta-OH-gliclazide-glucuronide; 6-hydroxy-fluvastatin; 6-hydroxy-fluvastatin-glucuronide; 7-Aminoclonazepam; 7-beta-OH-gliclazide; 7-beta-OH-gliclazide-glucuronide; 7-hydroxy-Efavirenz; 7-hydroxy-Efavirenz Glucuronide; 8,14-Dihydroxyefavirenz; 8,14-Dihydroxyefavirenz Glucuronide; 8-hydroxy-Efavirenz; 8-hydroxy-Efavirenz Glucuronide; N-Hydroxylated Phenacetin; N-Hydroxylated Phenacetin Glucuronide; R-6-Hydroxywarfarin; R-6-Hydroxywarfarin Glucuronate; R-7-Hydroxywarfarin; R-7-Hydroxy Warfarin Glucuronate; R-8-Hydroxywarfarin; R-8-Hydroxywarfarin Glucuronate; S-4-Hydroxywarfarin; S-4-Hydroxywarfarin Glucuronate; S-6-Hydroxywarfarin; S-6-Hydroxywarfarin Glucuronate; Acetate; Acetyl 4-Aminobenzoylglycine; Acetyl 4-Aminobenzoylglycine Glucuronide; acetaminophen/ paracetamol; Acetaminophen Glucuronide; Acetaminophen glucuronide; Adenosine; Adenosylcobalamin; 4-Hydroxyalprazolam; 4-Hydroxyalprazolam Glucuronide; Alpha-Hydroxyalprazolam; Alpha-Hydroxyalprazolam Glucuronide; Desmethylalfentanil (AM14); Desmethylalfentanil Glucuronide (AM14 Glucuronide); AM1c (cyclosporine); AM1c-glucuronide (cyclosporine); N-(4-Hydroxyphenyl)Propanamide (AM5); N-(4-Hydroxyphenyl)Propanamide Glucuronide (AM5 Glucuronide); Desmethylnoralfentanil (AM6); Desmethylnoralfentanil Glucuronide (AM6 Glucuronide); Amiodarone; Carboxylamiodarone (M12); Carboxylamiodarone Glucuronide (M19); Amiodarone Glucuronide (M16); 4-Aminobenzoylglycine; 4-Aminobenzoylglycine Glucuronide; Oxidation Product Of M3 M6; Amantadine M6 Glucuronide; 7-Amino Nitrozepam; L-arabinose; Arabinotriose; atorvastatin-acid; atorvastatin-acyl-glucuronide / G2; atorvastatin-ether-glucuronide -G1; atorvastatin-lactone; atorvastatin-lactone-ether-glucuronide / G3; (Bis-(P-Hydroxyphenyl)-Pyridyl-2-Methane; Bis-(P-Hydroxy-Phenyl)-Pyridyl-2-Methane Glucuronide; BILR 355; BILR M10; BILR M12; BILR M14; BILR M15; BILR M16; BILR M7; Brivudine; Bosentan; Bosentan Glucuronide; (E)-5-(2-Bromovinyl)Uracil; benzoate; Benzoic Acid Glucuronide; calcium(2+); S-carboxy ibuprofen; S-carboxy ibuprofen glucuronide; Cob(I)alamin; Cob(II)alamin; Carbamazepine; Carbamazepine Glucuronide; Cadmium; CD6168; CD6168 Glucuronide; cellobiose; Chloramphenicol; Chloramphenicol 3-Glucuronide; Chloride; Celecoxib; Carboxycelecoxib; Carboxycelecoxib Glucuronide; Celecoxib Glucuronide; Clopidogrel Carboxylic Acid; Clopidogrel Acyl-Beta-D-Glucuronide; Carbon dioxide; Co2+; chromate; cerivastatin-M1; cerivastatin-M23; Cu2+.

Boundary reactions, extracellular, both ways: cerivastatin-M1-glucuronide; cerivastatin-M23-glucuronide; Cytidine; Clonazepam; Deaminated Amiodarone (M5); Deaminated Amiodarone Glucuronide (M14); 2-deoxyadenosine; Diclofenac; Diclofenac Acyl Glucuronide; Deoxycytidine; Di-N-Desethylamiodarone (DDEA); Di-N-Desethylamiodarone Glucuronide Conjugate (DDEA_Glc); Desmethylastemizole; Desmethylastemozole Glucuronide; Gemcitabine; 2,2-Difluorodeoxyuridine; Deoxyguanosine; Digoxin; Digoxin 16-Glucuronide; Deoxyinosine; Deleobuvir; Deleobuvir Glucuronide; 5-O-Desmethyl Donepezil; 6-O-Desmethyldonepezil; Donepezil Metabolite M11; Donepezil Metabolite M12; Donepezil Metabolite M13; Donepezil Metabolite M14; Donepezil Metabolite M9; Etravarine Dihydroxylated (M4, M5, M6); Etravarine Dihydroxylated Glucuronide; Dihydroxyvoriconazole; Dihydroxyvoriconazole Glucuronide; Deoxyuridine; Dextrorphan; Dextrorphan O-Glucuronide; Efavirenz; Efavirenz Glucuronide; Eltrombopag; Eltrombopag Glucuronide (M2); Eltrombopag M3 (Glucuronide Conjugate); Eltrombopag M4 (Glucuronide Conjugate); Estradiol c; 17beta-estradiol 3-glucosiduronic acid; Estriol c; 16-Glucuronide-estriol; Estrone cytosol; estrone 3-glucosiduronic acid; Ezetimibe; Ezetimibe Glucuronide; Fe2+; Fe3+; Folate; Formate; D-Fructose; Fumarate; fluvastatin; fluvstatin-glucuronide; des-isopropyl-dihydro-fluvastatin-tetranor; des-isopropyl-dihydro-fluvastatin-tetranor-glucuronide; D-Galactose; galactitol; D-Galacturonate; glucuronide-conjugate of 3-methoxy-acetaminophen; D-glucose; D-glucuronate; Galantamine; Galantamine Glucuronide; L-glutamate; Gemfibrozil; Gemfibrozil 1-O-Beta-Glucuronide; Gemfibrozil M1 (4-Ring Hydroxylated Metabolite); Gemfibrozil M2 (Benzyl Alcohol Metabolite); Gemfibrozil M3 (Benzoic Acid Metabolite); M3 Glucuronide; M2 Glucuronide; M1 Glucuronide; Guanosine; glucuronide-thiomethyl-acetaminophen conjugate; proton; Water; Hg2+; Hesperetin; Hesperetin 3,7-Diglucuronide; Hesperetin 3-O-Glucuronide (Aglycone Of Hesperidin); Hesperetin 3-O-Sulfate; Hesperetin 3-O-Glucuronide 7-Sulfate; Hesperetin 7-O-Glucuronide (Aglycone Of Hesperidin); Hesperetin 7-O-Sulfate; Hesperetin 7-O-Glucuronide 3-Sulfate; Hypoxanthine; ibuprofen-S; ibuprofen acyl glucuronide; Indomethacin; Indomethacin Glucuronide; Inosine; Indinavir; Indanyl Glucuronide M1; Isosorbide 5-Mononitrate; Isosorbide 5-Mononitrate 2-Beta-D-Glucuronide; potassium; Ketoprofen (2-(3-Benzoylphenyl)Propionic Acid); Ketoprofen Glucuronide; L-lactate; Lactulose; Lactose; Losartan-E3174/ losartan-M6; Losartan; Losartan-N1-glucuronide; Losartan-M4 (glucuronide derivative); Losartan-N2-glucuronide / Losartan-M7; L-lysine; Maltose; mannotriose (beta-1,4); Midazolam; Midazolam Glucuronide; Midazolam-Glucuronide; L-methionine; magnesium; Misonidazole; Misonidazole Glucuronide; Mn2+; Morphine; Morphine 3-Glucuronide; Morphine 6-Glucuronide; Metronidazole; Metronidazole Beta-D-Glucuronide; Sodium; Nitrosochloramphenicol; Ammonium; Nisoldipine (M5); Nisoldipine (M5) Glucuronide; Norverapamil; Norverapamil Glucuronide; Nitrazepam, Benzalin, Neozepam; O2; O-Desmethylepigalantamine; O-Desmethylepigalantamine Glucuronide; O-Desmethylgalantamine; O-Desmethylgalantamine Glucuronide; Etravarine Monohydroxylated (M1, M2, M3); Etravarine Monohydroxylated Glucuronide (M7); P-Hydroxyphenobarbital; Phenobarbital O-Glucuronide; Lead; p-hydroxyphenylpropionic acid; 3-(3-Hydroxyphenyl)Propionate Glucuronide; Phenacetin Glucuronide; hydrogenphosphate; Propionate.

Boundary reactions, extracellular, both ways: Diphosphate; Probenecid; Probenecid Acyl Beta-D-Glucuronide; Prontosil; Prontosil Glucuronide; Propranolol; Propranolol Glucuronide; Paroxetine Mi; Paroxetine Mii; Paroxetine Mii Glucuronide; Paroxetine Mi Glucuronide; pitavastatin; pitavastatin-glucuronide; pravastatin; pravastatin glucuronide; Pyridoxamine; Pyridoxal; Pyridoxine; R406; Lactam N-Glucuronide Of R406; R529; Glucuronide R529; Raffinose; Regorafenib; regorafenib-N-β-glucuronide; Repaglinide; Repaglinide Acyl-Beta-D-Glucuronide; L-Rhamnose; SKF 104557 (N-Despropyl Ropinirole); SKF 104557 Carbamyl Glucuronide; SKF 96990; SKF 96990 Glucuronide; Hydroxy Ropinirole; SKF 89124 Glucuronide; rosuvastatin; rosuvastatin-glucuronide; Salicin; Sb-611855 (Intermediate Of M3); Sb_Y (Intermediate Of M4); SCH 488128; SCH 57871; SCH 57871 Glucuronide; Nw 1689 (N-Dealkylated Safinamide); Nw 1689 Acyl Glucuronide; Sulfathiazole; Sulfathiazole Glucuronide; simvastatin-acyl-glucuronide; 2-Sulfamoylacetylphenol; 2-Sulfamoylacetylphenol Glucuronide; simvastatin dihydroxy acid form; SN-38; SN38 glucuronide; sulfate; Sulfinpyrazone; Sulfinpyrazone Glucuronide; Sulfinpyrazone Sulfone; Sulfinpyrazone Sulfone Glucuronide; Sorivudine; Sitagliptin; Sitagliptin M3 (Ether Glucuronide Conjugate Of A Hydroxylated Derivative); Sitagliptin M4 (N-Carbomyl Glucuronide Conjugate); Stachyose; Succinate; Sucrose; N-(2-Methyl-3-Chlorophenyl)-Anthranilic Acid; Troglitazone; Troglitazone Glucuronide; thiomethyl-sulphoxide-conjugate-acetaminophen; Thymidine; Tolfenamic Acid; Tolfenamic Acid 1A; Tolfenamic Acid 1B; Tolfenamic Acid 1X; Tolfenamic Acid 2; Tolfenamic Acid 2A; Tolfenamic Acid 3; Tolfenamic Acid 4; N-(2-Hydroxymethyl-3-Chlorophenyl)-Anthranilic Acid; N-(2-Hydroxymethyl-3-Chloro-4-Hydroxyphenyl)-Anthranilic Acid; N-(2-Formyl-3-Chlorophenyl) Anthranilic Acid; N-(2-Methyl-3- Chloro-4-Hydroxyphenyl)-Anthranilic Acid; Tolfenamic Acid M4A; N-(2-Methyl-3-Chloro-5-Hydroxyphenyl)-Anthranilic Acid; Tolfenamic Acid M5A; Tolfenamic Acid M5B; N-(2-Carboxy-3-Chlorophenyl)-Anthranilic Acid; N-(2-Methyl-3-Chloro-4-Metoxyphenyl)-Anthranilic Acid; Telmisartan; Telmisartan Glucuronide; thiomethyl-conjugate-acetaminophen; Tolcapone; Tolcapone N-Acetyl Amino Metabolite; Tolcapone N-Acetyl Amino Glucuronide; Tolcapone Amine Derivative; Tolcapone Amine Glucuronide; Tolcapone 3-Beta-D-Glucuronide; Tempol 1-O-Glucuronide And 4-O-Glucoside; Tempol 4-O-Glucoside; Tempol 4-O-Glucuronide; Tempol Hydroxylamine; thiomethyl-sulphoxide-acetaminophen-glucuronide; Uridine; Xanthine; aldehydo-D-xylose; Zinc.

Genes: 537011.5.peg.1288, 537011.5.peg.67, 537011.5.peg.1300, 537011.5.peg.1496, 537011.5.peg.1667, 537011.5.peg.5445, 537011.5.peg.1779, 537011.5.peg.1865, 537011.5.peg.2171, 537011.5.peg.4821, 537011.5.peg.5221, 537011.5.peg.2293, 537011.5.peg.3895, 537011.5.peg.2380, 537011.5.peg.2421, 537011.5.peg.3566, 537011.5.peg.2562, 537011.5.peg.4988, 537011.5.peg.610, 537011.5.peg.2997, 537011.5.peg.3069, 537011.5.peg.317, 537011.5.peg.3184, 537011.5.peg.3295, 537011.5.peg.3419, 537011.5.peg.3654, 537011.5.peg.4046, 537011.5.peg.4068, 537011.5.peg.4085, 537011.5.peg.4611, 537011.5.peg.4929, 537011.5.peg.992, 537011.5.peg.591, 537011.5.peg.911, 537011.5.peg.1023, 537011.5.peg.881, 537011.5.peg.1348, 537011.5.peg.1349, 537011.5.peg.1350, 537011.5.peg.4257, 537011.5.peg.4498, 537011.5.peg.1546, 537011.5.peg.1754, 537011.5.peg.1755, 537011.5.peg.1759, 537011.5.peg.1761, 537011.5.peg.1768, 537011.5.peg.1775, 537011.5.peg.2770, 537011.5.peg.3470, 537011.5.peg.4211, 537011.5.peg.4757, 537011.5.peg.4766, 537011.5.peg.4768, 537011.5.peg.4874, 537011.5.peg.4876, 537011.5.peg.4877, 537011.5.peg.4878, 537011.5.peg.4879, 537011.5.peg.4882, 537011.5.peg.4884, 537011.5.peg.4885, 537011.5.peg.4886, 537011.5.peg.4887, 537011.5.peg.4888, 537011.5.peg.4889, 537011.5.peg.4890, 537011.5.peg.4891, 537011.5.peg.4892, 537011.5.peg.4893, 537011.5.peg.4894, 537011.5.peg.4895, 537011.5.peg.4896, 537011.5.peg.4897, 537011.5.peg.4898, 537011.5.peg.4899, 537011.5.peg.4900, 537011.5.peg.4901, 537011.5.peg.4902, 537011.5.peg.4904, 537011.5.peg.4905, 537011.5.peg.5119, 537011.5.peg.84, 537011.5.peg.1603, 537011.5.peg.184, 537011.5.peg.2224, 537011.5.peg.3826, 537011.5.peg.1611, 537011.5.peg.1612, 537011.5.peg.1613, 537011.5.peg.1698, 537011.5.peg.183, 537011.5.peg.185, 537011.5.peg.194, 537011.5.peg.2069, 537011.5.peg.42, 537011.5.peg.5073, 537011.5.peg.5084, 537011.5.peg.5085, 537011.5.peg.761, 537011.5.peg.1724, 537011.5.peg.1726, 537011.5.peg.1727, 537011.5.peg.1729, 537011.5.peg.1732, 537011.5.peg.1734, 537011.5.peg.1736, 537011.5.peg.1737, 537011.5.peg.1738, 537011.5.peg.1739, 537011.5.peg.1740, 537011.5.peg.1741, 537011.5.peg.1742, 537011.5.peg.1743, 537011.5.peg.1744, 537011.5.peg.1745, 537011.5.peg.1746, 537011.5.peg.1747, 537011.5.peg.1748, 537011.5.peg.1749, 537011.5.peg.1750, 537011.5.peg.1751, 537011.5.peg.1752, 537011.5.peg.4203, 537011.5.peg.1728, 537011.5.peg.1733, 537011.5.peg.1735, 537011.5.peg.176, 537011.5.peg.1930, 537011.5.peg.2047, 537011.5.peg.4385, 537011.5.peg.1760, 537011.5.peg.4883, 537011.5.peg.1918, 537011.5.peg.4956, 537011.5.peg.5051, 537011.5.peg.2080, 537011.5.peg.2081, 537011.5.peg.4848, 537011.5.peg.696, 537011.5.peg.2292, 537011.5.peg.2332, 537011.5.peg.3894, 537011.5.peg.4472, 537011.5.peg.4477, 537011.5.peg.4775, 537011.5.peg.4909, 537011.5.peg.4910, 537011.5.peg.4911, 537011.5.peg.2355, 537011.5.peg.2356, 537011.5.peg.2359, 537011.5.peg.2392, 537011.5.peg.336, 537011.5.peg.3541, 537011.5.peg.4269, 537011.5.peg.2424, 537011.5.peg.2496, 537011.5.peg.3113, 537011.5.peg.3224, 537011.5.peg.3247, 537011.5.peg.3248, 537011.5.peg.3251, 537011.5.peg.3266, 537011.5.peg.3298, 537011.5.peg.3344, 537011.5.peg.3584, 537011.5.peg.379, 537011.5.peg.3689, 537011.5.peg.3690, 537011.5.peg.3691, 537011.5.peg.4201, 537011.5.peg.4202, 537011.5.peg.718, 537011.5.peg.4767, 537011.5.peg.4918, 537011.5.peg.4925, 537011.5.peg.691, 537011.5.peg.1144, 537011.5.peg.1338, 537011.5.peg.1362, 537011.5.peg.5214, 537011.5.peg.744, 537011.5.peg.1725, 537011.5.peg.1757, 537011.5.peg.1758, 537011.5.peg.4875, 537011.5.peg.1817, 537011.5.peg.4907, 537011.5.peg.4908, 537011.5.peg.1932, 537011.5.peg.2498, 537011.5.peg.2502, 537011.5.peg.2786, 537011.5.peg.3115, 537011.5.peg.3119, 537011.5.peg.358, 537011.5.peg.3679, 537011.5.peg.3756, 537011.5.peg.4271, 537011.5.peg.4402, 537011.5.peg.4560, 537011.5.peg.5099, 537011.5.peg.999